L-leucine degradation in Trypanosoma rangeli

Class: Amino-acid degradation. Proteins placed by automatic annotation (unreviewed entries).

Sub-pathway: (S)-3-hydroxy-3-methylglutaryl-CoA from 3-isovaleryl-CoA
Step 2 of 3: methylcrotonoyl-CoA carboxylase (EC 6.4.1.4). Genes: TraAM80_08803 (A0A3R7M923)
  3-methylbut-2-enoyl-CoA + hydrogencarbonate + ATP = 3-methyl-(2E)-glutaconyl-CoA + ADP + phosphate + H(+) [RHEA:13589]
